L-homoserine biosynthesis

Organism: Boechera stricta
Source: BstrictaCyc enzyme list, placed on PMN pathways by enzyme name (computationally predicted pathway/genome database)

Reactions in order:
1. L-aspartate + ATP => L-aspartyl-4-phosphate + ADP (EC 2.7.2.4; ASPARTATEKIN-RXN)
   enzyme: aspartate kinase, encoded by Bostr.15697s0432, Bostr.30275s0452, Bostr.30275s0451, Bostr.26675s0300, Bostr.3279s0015, Bostr.1460s0011, Bostr.2902s0142, Bostr.2902s0063
2. L-aspartyl-4-phosphate + NADPH + H+ <=> L-aspartate 4-semialdehyde + phosphate + NADP+ (EC 1.2.1.11; ASPARTATE-SEMIALDEHYDE-DEHYDROGENASE-RXN)
   enzyme: aspartate-semialdehyde dehydrogenase, encoded by Bostr.0124s0179
3. L-aspartate 4-semialdehyde + NAD(P)H + H+ => L-homoserine + NAD(P)+ (EC 1.1.1.3; HOMOSERDEHYDROG-RXN)
   enzyme: homoserine dehydrogenase, encoded by Bostr.15697s0432, Bostr.2708s0001, Bostr.30275s0452, Bostr.30275s0451, Bostr.18115s0001

Genes (11): Bostr.15697s0432, Bostr.30275s0452, Bostr.30275s0451, Bostr.26675s0300, Bostr.3279s0015, Bostr.1460s0011, Bostr.2902s0142, Bostr.2902s0063, Bostr.0124s0179, Bostr.2708s0001, Bostr.18115s0001

Identifier: HOMOSERSYN-PWY
Pathway class: Other Amino Acid Biosynthesis
Part of: superpathway of L-threonine biosynthesis; superpathway of L-isoleucine biosynthesis I; superpathway of L-lysine, L-threonine and L-methionine biosynthesis II
Linked pathways: L-homoserine -> L-methionine biosynthesis I -> L-threonine biosynthesis; L-homoserine -> L-threonine biosynthesis -> L-methionine biosynthesis I; L-aspartate -> L-aspartate biosynthesis
Evidence in the reference record: experimental

Summary (from the reference record of this pathway):
General Background: The amino-acid L-aspartate is central to the synthesis of several other amino-acids (see superpathway of lysine, threonine and methionine biosynthesis II), amongst those are L-threonine and L-methionine. Both of these compounds are synthesized from L-homoserine via O-phospho-L-homoserine. The pathway presented here shows the conversion of L-aspartate into O-phospho-L-homoserine. Although this pathway is composed of three catalytic steps, in bacteria and plant, the first (EC 2.7.2.4) and third (EC 1.1.1.3) of these steps are catalyzed by a multifunctional enzyme [PMID 16216875].
